Organism: Cenchrus purpureus
Source: MapMan bin assignment (PLAZA 5.0)

Genes assigned to this bin (7):
GWHGAORA022242, GWHGAORA022280, GWHGAORA062328, GWHGAORA022243, GWHGAORA022278, GWHGAORA022277, GWHGAORA062327

MapMan bin: Amino acid metabolism > degradation > threonine > threonine aldolase
Identifier: 4.2.5.1
Parent bin: Amino acid metabolism > degradation > threonine
